Pathway: cGMP-PKG signaling pathway - Myotis brandtii (Brandt's bat)
KEGG pathway myb04022
Organism: Myotis brandtii (Brandt's bat) (Eukaryotes > Animals > Mammals > Chiroptera)
Projected from a reference pathway through KEGG orthologs, so not all of it need apply to this organism.
Class: Environmental Information Processing > Signal transduction

Cyclic GMP (cGMP) is the intracellular second messenger that mediates the action of nitric oxide (NO) and natriuretic peptides (NPs), regulating a broad array of physiologic processes. The elevated intracellular cGMP level exerts its physiological action through two forms of cGMP-dependent protein kinase (PKG), cGMP-regulated phosphodiesterases (PDE2, PDE3) and cGMP-gated cation channels, among which PKGs might be the primary mediator. PKG1 isoform-specific activation of established substrates leads to reduction of cytosolic calcium concentration and/or decrease in the sensitivity of myofilaments to Ca2+ (Ca2+-desensitization), resulting in smooth muscle relaxation. In cardiac myocyte, PKG directly phosphorylates a member of the transient potential receptor canonical channel family, TRPC6, suppressing this nonselective ion channel's Ca2+ conductance, G-alpha-q agonist-induced NFAT activation, and myocyte hypertrophic responses. PKG also opens mitochondrial ATP-sensitive K+ (mitoKATP) channels and subsequent release of ROS triggers cardioprotection.

[Interactions and regulation (reference wiring, genes placed by orthology)]
AGTR1 group (AGTR1, EDNRA, EDNRB, ADRA1A, ADRA1B, ADRA1D, ADRA2A, ADRA2B, ADRA2C) activates GNAQ/GNA11 and GNA12/GNA13.
AGTR1 group indirectly activates TRPC6.
GNAQ/GNA11 activates PLCB3 group (PLCB3, PLCB1, PLCB4, PLCB2).
PLCB3 group activates D-myo-Inositol 1,4,5-trisphosphate.
D-myo-Inositol 1,4,5-trisphosphate activates ITPR1/ITPR2/ITPR3.
GNA12/GNA13 indirectly activates RHOA.
RHOA activates ROCK1/ROCK2.
ROCK1/ROCK2 inhibits PPP1CC group (PPP1CC, PPP1CA, PPP1CB, PPP1R12A, 102253559 [PPP1C]) by phosphorylation.
PPP1CC group inhibits MYL9/102243369 [MYL9]/102251806 [MYL9] by phosphorylation.
PPP3CA group (PPP3CA, PPP3CB, PPP3CC, PPP3R2, PPP3R1) activates NFATC1 group (NFATC1, NFATC2, NFATC3, NFATC4) by dephosphorylation.
NFATC1 group binds MEF2B/MEF2C/MEF2D and the complex of GATA4 + SRF.
NFATC1 group induces expression of MYH7/MYH6, NPPB and TRPC6.
Calcium cation activates CALML6 group (CALML6, CALML4, CALM2, CALM1, CALM3, CALML3, CALML5, 102256865 [CALM]).
CALML6 group activates MYLK2/MYLK4.
MYLK2/MYLK4 activates MYL9/102243369 [MYL9]/102251806 [MYL9] by phosphorylation.
NPPA activates NPR1.
NPR1 activates 3',5'-Cyclic GMP.
3',5'-Cyclic GMP activates PRKG1/PRKG2, CNGA1/CNGB1 and PDE2A.
3',5'-Cyclic GMP inhibits PDE3A/PDE3B.
PRKG1/PRKG2 activates SLC8A3/SLC8A1, ATP1A3 group (ATP1A3, ATP1A1, ATP1A4, ATP1A2, ATP1B4, ATP1B3, ATP1B1) and ATP2B3 group (ATP2B3, ATP2B1, ATP2B4, ATP2B2, 102254169 [ATP2B]).
PRKG1/PRKG2 indirectly activates PRKCE.
PRKG1/PRKG2 activates KCNMA1 group (KCNMA1, KCNU1, KCNMB1, KCNMB2, KCNMB3, KCNMB4), RGS2, GTF2I, IRAG1, PLN, CREB1 group (CREB1, ATF2, ATF4, CREB3, CREB3L1, CREB3L2, CREB3L3, CREB3L4, CREB5, ATF6B), BAD, VASP, RAF1 and PPP1CC group by phosphorylation.
PRKG1/PRKG2 inhibits TRPC6, CACNA1C group (CACNA1C, CACNA1D, CACNA1F, CACNA1S) and PLCB3 group by phosphorylation.
RGS2 indirectly inhibits GNAQ/GNA11.
KCNMA1 group inhibits CACNA1C group.
IRAG1 inhibits ITPR1/ITPR2/ITPR3.
PLN binds ATP2A3/ATP2A1/ATP2A2.
PRKCE activates KCNJ8.
RAF1 activates MAP2K1/MAP2K2 by phosphorylation.
MAP2K1/MAP2K2 activates MAPK1/MAPK3 by phosphorylation.
NPPB activates NPR1.
NPPC activates NPR2.
NPR2 activates 3',5'-Cyclic GMP.
ADCY1 group (ADCY1, ADCY2, ADCY3, ADCY4, ADCY5, ADCY6, ADCY7, ADCY8, ADCY9) activates 3',5'-Cyclic AMP.
Hydrogen peroxide indirectly activates PRKCE.
PRKCE inhibits VDAC1 group (VDAC1, VDAC2, VDAC3, SLC25A31, SLC25A4, SLC25A5, PPIF, 102246203 [SLC25A4S], 102256266 [SLC25A4S]).
102254396 [INS] activates INSR.
INSR activates IRS1/IRS2/IRS4.
IRS1/IRS2/IRS4 activates PIK3CG/PIK3R6/PIK3R5.
PIK3CG/PIK3R6/PIK3R5 activates AKT1/AKT2/AKT3.
AKT1/AKT2/AKT3 activates NOS3 by phosphorylation.
NOS3 activates Nitric oxide.
Nitric oxide activates GUCY1A1 group (GUCY1A1, GUCY1A2, GUCY1B1, 102261219 [GUCY1B]).
GUCY1A1 group activates 3',5'-Cyclic GMP.
KNG1/102246781 [KNG]/102247581 [KNG] activates BDKRB2.
BDKRB2 activates GNAI3/GNAI2/GNAI1.
GNAI3/GNAI2/GNAI1 activates PIK3CG/PIK3R6/PIK3R5.
Adenosine activates ADORA1/ADORA3.
ADORA1/ADORA3 activates GNAI3/GNAI2/GNAI1.
OPRD1 activates GNAI3/GNAI2/GNAI1.
ADRB1/ADRB2/ADRB3 activates GNAI3/GNAI2/GNAI1.
GNAI3/GNAI2/GNAI1 activates NOS3.

[Genes]
MYLK2 (102259949): myosin light chain kinase 2 [K00907; EC 2.7.11.18]
MYLK4 (102262704): myosin light chain kinase family member 4 [K00907; EC 2.7.11.18]
ATP1A3 (102242637): ATPase Na+/K+ transporting subunit alpha 3 [K01539; EC 7.2.2.13]
ATP1A1 (102243691): ATPase Na+/K+ transporting subunit alpha 1 [K01539; EC 7.2.2.13]
ATP1A4 (102243972): ATPase Na+/K+ transporting subunit alpha 4 [K01539; EC 7.2.2.13]
ATP1A2 (102244267): ATPase Na+/K+ transporting subunit alpha 2 [K01539; EC 7.2.2.13]
ATP1B4 (102243046): ATPase Na+/K+ transporting family member beta 4 [K01540]
ATP1B3 (102244043): ATPase Na+/K+ transporting subunit beta 3 [K01540]
ATP1B1 (102245478): ATPase Na+/K+ transporting subunit beta 1 [K01540]
BAD (102239479): BCL2 associated agonist of cell death [K02158]
CALML6 (102240022): calmodulin like 6 [K02183]
CALML4 (102242522): calmodulin like 4 [K02183]
CALM2 (102244216): calmodulin 2 [K02183]
CALM1 (102251233): calmodulin 1 [K02183]
CALM3 (102251350): calmodulin 3 [K02183]
CALML3 (102253504): calmodulin-like protein 3 [K02183]
CALML5 (102253811): calmodulin like 5 [K02183]
102256865: calmodulin [K02183]
GTF2I (102250056): general transcription factor IIi [K03121]
KNG1 (102242693): kininogen 1 [K03898]
102246781: kininogen-1 [K03898]
102247581: kininogen-1 [K03898]
BDKRB2 (102249334): bradykinin receptor B2 [K03916]
ADRA1A (102249717): adrenoceptor alpha 1A [K04135]
ADRA1B (102248047): adrenoceptor alpha 1B [K04136]
ADRA1D (102243958): adrenoceptor alpha 1D [K04137]
ADRA2A (102259526): adrenergic receptor alpha-2A [K04138]
ADRA2B (102251180): adrenergic receptor alpha-2B [K04139]
ADRA2C (102249134): adrenergic receptor alpha-2C [K04140]
ADRB1 (102258046): adrenoceptor beta 1 [K04141]
ADRB2 (102249639): adrenoceptor beta 2 [K04142]
ADRB3 (102249857): adrenoceptor beta 3 [K04143]
AGTR1 (102245101): angiotensin II receptor type 1 [K04166]
EDNRA (102246345): endothelin receptor type A [K04197]
EDNRB (102246240): endothelin receptor type B [K04198]
OPRD1 (102239230): opioid receptor delta 1 [K04213]
ADORA1 (102242144): adenosine A1 receptor [K04265]
ADORA3 (102261536): adenosine A3 receptor [K04268]
GNA12 (102260289): G protein subunit alpha 12 [K04346]
PPP3CA (102245752): protein phosphatase 3 catalytic subunit alpha [K04348; EC 3.1.3.16]
PPP3CB (102251300): protein phosphatase 3 catalytic subunit beta [K04348; EC 3.1.3.16]
PPP3CC (102264111): protein phosphatase 3 catalytic subunit gamma [K04348; EC 3.1.3.16]
RAF1 (102254003): Raf-1 proto-oncogene, serine/threonine kinase [K04366; EC 2.7.11.1]
MAP2K1 (102240696): mitogen-activated protein kinase kinase 1 [K04368; EC 2.7.12.2]
MAP2K2 (102245571): mitogen-activated protein kinase kinase 2 [K04369; EC 2.7.12.2]
MAPK1 (102245641): mitogen-activated protein kinase 1 [K04371; EC 2.7.11.24]
MAPK3 (102255250): mitogen-activated protein kinase 3 [K04371; EC 2.7.11.24]
ATF4 (102238786): activating transcription factor 4 [K04374]
SRF (102255850): serum response factor [K04378]
NFATC1 (102245976): nuclear factor of activated T-cells 1 [K04446]
ATF2 (102241887): activating transcription factor 2 [K04450]
MEF2C (102248648): myocyte enhancer factor 2C [K04454]
AKT1 (102251050): RAC-alpha serine/threonine-protein kinase [K04456; EC 2.7.11.1]
AKT2 (102254191): AKT serine/threonine kinase 2 [K04456; EC 2.7.11.1]
AKT3 (102254864): AKT serine/threonine kinase 3 [K04456; EC 2.7.11.1]
RHOA (102244315): ras homolog family member A [K04513]
ROCK1 (102252747): Rho associated coiled-coil containing protein kinase 1 [K04514; EC 2.7.11.39]
102254396: insulin [K04526]
INSR (102252005): insulin receptor [K04527; EC 2.7.10.1]
GNAI3 (102239557): G protein subunit alpha i3 [K04630]
GNAI2 (102249318): G protein subunit alpha i2 [K04630]
GNAI1 (102256872): G protein subunit alpha i1 [K04630]
GNAQ (102247263): G protein subunit alpha q [K04634]
GNA11 (102259944): G protein subunit alpha 11 [K04635]
GNA13 (102252423): G protein subunit alpha 13 [K04639]
CACNA1C (102240225): calcium voltage-gated channel subunit alpha1 C [K04850]
CACNA1D (102259218): calcium voltage-gated channel subunit alpha1 D [K04851]
CACNA1F (102260789): calcium voltage-gated channel subunit alpha1 F [K04853]
CACNA1S (102243265): calcium voltage-gated channel subunit alpha1 S [K04857]
KCNMA1 (102242737): potassium large conductance calcium-activated channel subfamily M alpha member 1 [K04936]
KCNMB1 (102244181): potassium large conductance calcium-activated channel subfamily M beta member 1 [K04937]
KCNMB2 (102240811): potassium large conductance calcium-activated channel subfamily M beta member 2 [K04938]
KCNMB3 (102239366): potassium large conductance calcium-activated channel subfamily M beta member 3 [K04939]
KCNMB4 (102254182): potassium large conductance calcium-activated channel subfamily M beta member 4 [K04941]
CNGA1 (102253117): cyclic nucleotide gated channel alpha 1 [K04948]
CNGB1 (102248955): cyclic nucleotide gated channel beta 1 [K04952]
ITPR1 (102262150): inositol 1,4,5-trisphosphate receptor type 1 [K04958]
ITPR2 (102256216): inositol 1,4,5-trisphosphate receptor type 2 [K04959]
ITPR3 (102241889): inositol 1,4,5-trisphosphate receptor type 3 [K04960]
TRPC6 (102239842): transient receptor potential cation channel subfamily C member 6 [K04969]
KCNJ8 (102250639): potassium inwardly-rectifying channel subfamily J member 8 [K05001]
KCNU1 (102248062): potassium large conductance calcium-activated channel subfamily M alpha member 3 [K05274]
SLC8A3 (102242099): solute carrier family 8 member A3 [K05849]
SLC8A1 (102254673): solute carrier family 8 member A1 [K05849]
ATP2B3 (102239691): ATPase plasma membrane Ca2+ transporting 3 [K05850; EC 7.2.2.10]
102254169: plasma membrane calcium-transporting ATPase 4 [K05850; EC 7.2.2.10]
ATP2B1 (102257503): ATPase plasma membrane Ca2+ transporting 1 [K05850; EC 7.2.2.10]
ATP2B4 (102259346): ATPase plasma membrane Ca2+ transporting 4 [K05850; EC 7.2.2.10]
ATP2B2 (102259512): ATPase plasma membrane Ca2+ transporting 2 [K05850; EC 7.2.2.10]
PLN (102247697): phospholamban [K05852]
ATP2A3 (102239308): ATPase sarcoplasmic/endoplasmic reticulum Ca2+ transporting 3 [K05853; EC 7.2.2.10]
ATP2A1 (102242162): ATPase sarcoplasmic/endoplasmic reticulum Ca2+ transporting 1 [K05853; EC 7.2.2.10]
ATP2A2 (102263136): ATPase sarcoplasmic/endoplasmic reticulum Ca2+ transporting 2 [K05853; EC 7.2.2.10]
PLCB3 (102238655): phospholipase C beta 3 [K05858; EC 3.1.4.11]
PLCB1 (102240650): phospholipase C beta 1 [K05858; EC 3.1.4.11]
PLCB4 (102241255): phospholipase C beta 4 [K05858; EC 3.1.4.11]
PLCB2 (102254054): phospholipase C beta 2 [K05858; EC 3.1.4.11]
VDAC1 (102249622): voltage dependent anion channel 1 [K05862]
SLC25A31 (102239133): solute carrier family 25 member 31 [K05863]
102246203: ADP/ATP translocase 3-like [K05863]
SLC25A4 (102255058): solute carrier family 25 member 4 [K05863]
102256266: ADP/ATP translocase 3 [K05863]
SLC25A5 (102256951): solute carrier family 25 member 5 [K05863]
CREB1 (102246867): cAMP responsive element binding protein 1 [K05870]
PPP3R2 (102247129): protein phosphatase 3 regulatory subunit B, beta [K06268]
PPP3R1 (102250711): protein phosphatase 3 regulatory subunit B, alpha [K06268]
PPP1CC (102239740): protein phosphatase 1 catalytic subunit gamma [K06269; EC 3.1.3.16]
PPP1CA (102244214): protein phosphatase 1 catalytic subunit alpha [K06269; EC 3.1.3.16]
PPP1CB (102248545): protein phosphatase 1 catalytic subunit beta [K06269; EC 3.1.3.16]
102253559: serine/threonine-protein phosphatase PP1-gamma catalytic subunit [K06269; EC 3.1.3.16]
PPP1R12A (102251394): protein phosphatase 1 regulatory subunit 12A [K06270]
VASP (102261163): vasodilator-stimulated phosphoprotein [K06274]
IRS2 (102249810): insulin receptor substrate 2 [K07187]
PRKG1 (102255009): protein kinase, cGMP-dependent, type I [K07376; EC 2.7.11.12]
ADCY1 (102257679): adenylate cyclase 1 [K08041; EC 4.6.1.1]
ADCY2 (102260356): adenylate cyclase 2 [K08042; EC 4.6.1.1]
ADCY3 (102261014): adenylate cyclase 3 [K08043; EC 4.6.1.1]
ADCY4 (102247996): adenylate cyclase 4 [K08044; EC 4.6.1.1]
ADCY5 (102257731): adenylate cyclase 5 [K08045; EC 4.6.1.1]
ADCY6 (102248773): adenylate cyclase 6 [K08046; EC 4.6.1.1]
ADCY7 (102253549): adenylate cyclase 7 [K08047; EC 4.6.1.1]
ADCY8 (102249345): adenylate cyclase 8 [K08048; EC 4.6.1.1]
ADCY9 (102248953): adenylate cyclase 9 [K08049; EC 4.6.1.1]
CREB5 (102240701): cAMP responsive element binding protein 5 [K09047]
CREB3 (102241829): cAMP responsive element binding protein 3 [K09048]
CREB3L1 (102244833): cAMP responsive element binding protein 3 like 1 [K09048]
CREB3L2 (102245296): cAMP responsive element binding protein 3 like 2 [K09048]
CREB3L3 (102251355): cAMP responsive element binding protein 3 like 3 [K09048]
CREB3L4 (102258024): cAMP responsive element binding protein 3 like 4 [K09048]
ATF6B (102261840): activating transcription factor 6 beta [K09049]
GATA4 (102239760): GATA binding protein 4 [K09183]
MEF2B (102248659): myocyte enhancer factor 2B [K09261]
MEF2D (102243178): myocyte enhancer factor 2D [K09262]
PPIF (102248275): peptidyl-prolyl cis-trans isomerase F, mitochondrial [K09565; EC 5.2.1.8]
GUCY1A1 (102250686): guanylate cyclase 1 soluble subunit alpha [K12318; EC 4.6.1.2]
GUCY1A2 (102260196): guanylate cyclase 1 soluble subunit alpha 2 [K12318; EC 4.6.1.2]
GUCY1B1 (102250379): guanylate cyclase 1 soluble subunit beta [K12319; EC 4.6.1.2]
102261219: guanylate cyclase soluble subunit beta-2-like [K12319; EC 4.6.1.2]
NPR1 (102249825): natriuretic peptide receptor 1 [K12323; EC 4.6.1.2]
NPR2 (102238967): natriuretic peptide receptor 2 [K12324; EC 4.6.1.2]
NPPA (102245841): natriuretic peptide A [K12334]
NPPB (102256819): natriuretic peptide B [K12335]
NPPC (102244497): natriuretic peptide C [K12336]
IRAG1 (102245935): inositol 1,4,5-triphosphate receptor-associated 1 [K12337]
102243369: myosin regulatory light chain 2, smooth muscle major isoform [K12755]
102251806: myosin regulatory light polypeptide 9 [K12755]
MYL9 (102253999): myosin light chain 9 [K12755]
NOS3 (102256555): nitric oxide synthase 3 [K13242; EC 1.14.13.39]
PDE3B (102259206): phosphodiesterase 3B [K13296; EC 3.1.4.17]
PDE5A (102249192): phosphodiesterase 5A [K13762; EC 3.1.4.35]
VDAC2 (102245606): voltage dependent anion channel 2 [K15040]
VDAC3 (102263138): voltage dependent anion channel 3 [K15041]
IRS1 (102247525): insulin receptor substrate 1 [K16172]
NFATC2 (102246844): nuclear factor of activated T-cells 2 [K17332]
NFATC3 (102249455): nuclear factor of activated T-cells 3 [K17333]
NFATC4 (102247200): nuclear factor of activated T-cells 4 [K17334]
ROCK2 (102254781): Rho associated coiled-coil containing protein kinase 2 [K17388; EC 2.7.11.39]
IRS4 (102242347): insulin receptor substrate 4 [K17446]
MYH7 (102249796): myosin-7 [K17751]
MYH6 (102250088): myosin-6 [K17751]
PRKCE (102263707): protein kinase C epsilon [K18050; EC 2.7.11.13]
RGS2 (102248907): regulator of G-protein signaling 2 [K18154]
PDE2A (102247834): phosphodiesterase 2A [K18283; EC 3.1.4.17]
PDE3A (102255698): phosphodiesterase 3A [K19021; EC 3.1.4.17]
PRKG2 (102258852): protein kinase, cGMP-dependent, type II [K19477; EC 2.7.11.12]
PIK3CG (102241723): phosphatidylinositol-4,5-bisphosphate 3-kinase catalytic subunit gamma [K21289; EC 2.7.1.153]
PIK3R6 (102246179): phosphoinositide-3-kinase regulatory subunit 6 [K21290]
PIK3R5 (102246489): phosphoinositide-3-kinase regulatory subunit 5 [K21290]
